Lysine biosynthesis - Pseudoalteromonas shioyasakiensis
KEGG pathway psho00300
Organism: Pseudoalteromonas shioyasakiensis (Prokaryotes > Bacteria > other Gammaproteobacteria > Pseudoalteromonas)
Projected from a reference pathway through KEGG orthologs, so not all of it need apply to this organism.
Class: Metabolism > Amino acid metabolism

Lysine biosynthesis, succinyl-DAP pathway, aspartate => lysine (module M00016, complete in this genome)
Step 1: L-Aspartate => 4-Phospho-L-aspartate. ATP + L-Aspartate <=> ADP + 4-Phospho-L-aspartate (R00480, EC 2.7.2.4). Catalysed by aspartate kinase: KQ246_10200; bifunctional aspartokinase / homoserine dehydrogenase 1: thrA (KQ246_00905).
Step 2: 4-Phospho-L-aspartate => L-Aspartate 4-semialdehyde. L-Aspartate 4-semialdehyde + Orthophosphate + NADP+ <=> 4-Phospho-L-aspartate + NADPH + H+ (R02291, EC 1.2.1.11). Catalysed by aspartate-semialdehyde dehydrogenase: asd (KQ246_18080), KQ246_08075.
Step 3: L-Aspartate 4-semialdehyde => (2S,4S)-4-Hydroxy-2,3,4,5-tetrahydrodipicolinate. L-Aspartate 4-semialdehyde + Pyruvate <=> (2S,4S)-4-Hydroxy-2,3,4,5-tetrahydrodipicolinate + H2O (R10147, EC 4.3.3.7). Catalysed by 4-hydroxy-tetrahydrodipicolinate synthase: dapA (KQ246_15280), dapA (KQ246_20900).
Step 4: (2S,4S)-4-Hydroxy-2,3,4,5-tetrahydrodipicolinate => 2,3,4,5-Tetrahydrodipicolinate. 2,3,4,5-Tetrahydrodipicolinate + NAD+ + H2O <=> (2S,4S)-4-Hydroxy-2,3,4,5-tetrahydrodipicolinate + NADH + H+ (R04198, EC 1.17.1.8). Catalysed by 4-hydroxy-tetrahydrodipicolinate reductase: dapB (KQ246_06805). Alternatively: 2,3,4,5-Tetrahydrodipicolinate + NADP+ + H2O <=> (2S,4S)-4-Hydroxy-2,3,4,5-tetrahydrodipicolinate + NADPH + H+ (R04199, EC 1.17.1.8). Catalysed by 4-hydroxy-tetrahydrodipicolinate reductase: dapB.
Step 5: 2,3,4,5-Tetrahydrodipicolinate => N-Succinyl-2-L-amino-6-oxoheptanedioate. Succinyl-CoA + 2,3,4,5-Tetrahydrodipicolinate + H2O <=> CoA + N-Succinyl-2-L-amino-6-oxoheptanedioate (R04365, EC 2.3.1.117). Catalysed by 2,3,4,5-tetrahydropyridine-2,6-dicarboxylate N-succinyltransferase: KQ246_15275, dapD (KQ246_08800).
Step 6: N-Succinyl-2-L-amino-6-oxoheptanedioate <=> N-Succinyl-LL-2,6-diaminoheptanedioate. N-Succinyl-LL-2,6-diaminoheptanedioate + 2-Oxoglutarate <=> N-Succinyl-2-L-amino-6-oxoheptanedioate + L-Glutamate (R04475, EC 2.6.1.17). Catalysed by acetylornithine/N-succinyldiaminopimelate aminotransferase: KQ246_21095, KQ246_12915.
Step 7: N-Succinyl-LL-2,6-diaminoheptanedioate => LL-2,6-Diaminoheptanedioate. N-Succinyl-LL-2,6-diaminoheptanedioate + H2O <=> Succinate + LL-2,6-Diaminoheptanedioate (R02734, EC 3.5.1.18). Catalysed by succinyl-diaminopimelate desuccinylase: dapE (KQ246_02865), dapE (KQ246_04180).
Step 8: LL-2,6-Diaminoheptanedioate <=> meso-2,6-Diaminoheptanedioate (R02735, EC 5.1.1.7). Catalysed by diaminopimelate epimerase: dapF (KQ246_14890).
Step 9: meso-2,6-Diaminoheptanedioate => L-Lysine. meso-2,6-Diaminoheptanedioate <=> L-Lysine + CO2 (R00451, EC 4.1.1.20). Catalysed by diaminopimelate decarboxylase: KQ246_15270.

Further reactions
  meso-2,6-Diaminoheptanedioate => UDP-N-acetylmuramoyl-L-alanyl-gamma-D-glutamyl-meso-2,6-diaminopimelate. ATP + UDP-N-acetylmuramoyl-L-alanyl-D-glutamate + meso-2,6-Diaminoheptanedioate <=> ADP + Orthophosphate + UDP-N-acetylmuramoyl-L-alanyl-gamma-D-glutamyl-meso-2,6-diaminopimelate (R02788, EC 6.3.2.13). Catalysed by UDP-N-acetylmuramoyl-L-alanyl-D-glutamate--2,6-diaminopimelate ligase: murE (KQ246_11905).
  L-Homoserine <=> L-Aspartate 4-semialdehyde. L-Homoserine + NAD+ <=> L-Aspartate 4-semialdehyde + NADH + H+ (R01773, EC 1.1.1.3). Catalysed by bifunctional aspartokinase / homoserine dehydrogenase 1: thrA.
  L-Homoserine <=> L-Aspartate 4-semialdehyde. L-Homoserine + NADP+ <=> L-Aspartate 4-semialdehyde + NADPH + H+ (R01775, EC 1.1.1.3). Catalysed by bifunctional aspartokinase / homoserine dehydrogenase 1: thrA.

Modules complete in this genome
  Lysine biosynthesis, succinyl-DAP pathway, aspartate => lysine (M00016)
